# Protein biosynthesis > translation initiation > mRNA loading > mRNA unwinding factor (eIF4A)

Organism: Durio zibethinus
Source: MapMan bin assignment (PLAZA 5.0)

Genes assigned to this bin (7):
Duzib150G0901, Duzib150G1545, Duzib150G1569, Duzib160G0852, Duzib187G0457, Duzib192G0048, Duzib235G0038

Identifier: 17.4.2.1
Parent bin: Protein biosynthesis > translation initiation > mRNA loading
